Organism: Cardamine hirsuta
Source: MapMan bin assignment (PLAZA 5.0)

Genes assigned to this bin (1):
- CARHR023640

MapMan bin: Carbohydrate metabolism > sucrose metabolism > biosynthesis > cytosolic phosphoglucomutase
Identifier: 3.1.2.5
Parent bin: Carbohydrate metabolism > sucrose metabolism > biosynthesis
